Target: Slc35e3
Organism: Rattus norvegicus (translated from human by orthology)
Identifier: B2GUZ8

Regulation collected from pathway and interaction resources:
A6HC66 regulates transcription of Slc35e3 [HTRIdb; PMID 19828020]